Oxidative phosphorylation in Niallia circulans

Class: Energy metabolism. Proteins placed by automatic annotation (unreviewed entries).

Member: cytochrome-c oxidase (EC 7.1.1.9). Genes: ABW02_21085 (A0A0J1I941)
  4 Fe(II)-[cytochrome c] + O2 + 8 H(+)(in) = 4 Fe(III)-[cytochrome c] + 2 H2O + 4 H(+)(out) [RHEA:11436]
  2 a quinol + O2 = 2 a quinone + 2 H2O [RHEA:55376]
